Cellular respiration > oxidative phosphorylation > cytochrome c oxidase complex > accessory assembly components > component COX11
Manihot esculenta, MapMan bin assignment (MapMan store resource 540)

Identifier: 2.4.5.3.1
Parent bin: Cellular respiration > oxidative phosphorylation > cytochrome c oxidase complex > accessory assembly components

Genes assigned to this bin (1):
- LOC110603701 (cytochrome c oxidase assembly protein COX11, mitochondrial)
